Methionine and cysteine metabolism in Catonella morbi ATCC 51271
Subsystem of AGORA2 Catonella morbi ATCC 51271, a genome-scale metabolic model of Catonella morbi ATCC 51271, version 2.01. It holds 16 reactions and 13 genes.

reaction | equation | compartment | EC | gene rule | PMID
Methyltransferase | 5 Methyltetrahydropteroyltri L glutamate + S-Adenosyl-L-homocysteine + H+ <=> S-Adenosyl-L-methionine + Tetrahydropteroyltri L glutamate | cytosol | 2.1.1.- | GCWU000282_RS08475 | -
S-adenosylhomocysteine nucleosidase reversible | S-Adenosyl-L-homocysteine + H2O <=> Adenine + S-Ribosyl-L-homocysteine | cytosol | 3.2.2.9 | GCWU000282_RS05845 and GCWU000282_RS05845 | -
S-ribosylhomocysteine cleavage enzyme | S-Ribosyl-L-homocysteine => 4,5-dihydroxy-2,3-pentanedione + L-homocysteine | cytosol | 4.4.1.21 | GCWU000282_RS02805 | -
O-Acetyl-L-homoserine acetate-lyase | O-Acetyl-L-homoserine + Reduced thioredoxin + thiosulfate(2-) <=> Acetate + H+ + L-homocysteine + Sulfite + Oxidized thioredoxin | cytosol | 2.5.1.49 | GCWU000282_RS02570 or GCWU000282_RS14065 | -
cysteine synthase (Thiosulfate) | O-Acetyl-L-serine + Reduced thioredoxin + thiosulfate(2-) <=> Acetate + L-cysteine + H+ + Sulfite + Oxidized thioredoxin | cytosol | 2.5.1.47 | GCWU000282_RS04280 | -
Cysteine Desulfhydrase | L-cysteine + H2O => Hydrogen sulfide + Ammonium + Pyruvate | cytosol | 4.4.1.1 | GCWU000282_RS07575 | -
O-acetylhomoserine (thiol)-lyase | O-Acetyl-L-homoserine + Hydrogen sulfide => Acetate + H+ + L-homocysteine | cytosol | 2.5.1.49 | GCWU000282_RS02570 or GCWU000282_RS14065 | -
5 methyltetrahydropteroyltriglutamate homocysteine S methyltransferase | 5 Methyltetrahydropteroyltri L glutamate + L-homocysteine => L-methionine + Tetrahydropteroyltri L glutamate | cytosol | 2.1.1.14 | GCWU000282_RS08475 | -
Methionine Adenosyltransferase | ATP + H2O + L-methionine => S-Adenosyl-L-methionine + phosphate + Diphosphate | cytosol | 2.5.1.6 | GCWU000282_RS08025 | -
L-methionine-S-oxide reductase, reversible | L-Methionine Sulfoxide + Reduced thioredoxin <=> H2O + L-methionine + Oxidized thioredoxin | cytosol | 1.8.4.13, 1.8.4.14 | GCWU000282_RS08295 | -
cysteine synthase | O-Acetyl-L-serine + Hydrogen sulfide => Acetate + L-cysteine + H+ | cytosol | 2.5.1.47 | GCWU000282_RS04280 | -
O-succinylhomoserine lyase (H2S), irreversible | Hydrogen sulfide + O-Succinyl-L-homoserine => H+ + L-homocysteine + Succinate | cytosol | 4.2.99.9 | GCWU000282_RS14065 or GCWU000282_RS02570 | -
cystathionine b-lyase | L-cystathionine + H2O => L-homocysteine + Ammonium + Pyruvate | cytosol | 4.4.1.8 | GCWU000282_RS07575 | -
homoserine O-succinyltransferase | L-homoserine + Succinyl-CoA => CoA + O-Succinyl-L-homoserine | cytosol | 2.3.1.46 | GCWU000282_RS03420 | -
Serine acetyltransferase (EC 2.3.1.30) | Acetyl-CoA + L-serine => O-Acetyl-L-serine + CoA | cytosol | 2.3.1.30 | GCWU000282_RS04975 | -
L-Serine Ammonia-Lyase Ec:4.3.1.17 | L-serine => Ammonium + Pyruvate | cytosol | 4.3.1.17 | GCWU000282_RS00280 and GCWU000282_RS00285 | -

Genes: GCWU000282_RS08475, GCWU000282_RS05845, GCWU000282_RS02570, GCWU000282_RS14065, GCWU000282_RS07575, GCWU000282_RS04280, GCWU000282_RS03420, GCWU000282_RS08025, GCWU000282_RS08295, GCWU000282_RS02805, GCWU000282_RS04975, GCWU000282_RS00280, GCWU000282_RS00285